Organism: Brevibacillus nitrificans. Proteins placed by automatic annotation (unreviewed entries).

Sub-pathway: 1-deoxy-D-xylulose 5-phosphate from D-glyceraldehyde 3-phosphate and pyruvate
Step 1 of 1: 1-deoxy-D-xylulose-5-phosphate synthase (EC 2.2.1.7). Genes: dxs (EDM59_08410, A0A3M8DLY6)
  D-glyceraldehyde 3-phosphate + pyruvate + H(+) = 1-deoxy-D-xylulose 5-phosphate + CO2 [RHEA:12605]

Pathway: 1-deoxy-D-xylulose 5-phosphate biosynthesis (metabolic intermediate biosynthesis) in Brevibacillus nitrificans.
